Organism: Devosia lucknowensis. Proteins placed by automatic annotation (unreviewed entries).

Member: tRNA (guanine(46)-N(7))-methyltransferase (EC 2.1.1.33). Genes: trmB (SAMN06295905_3108, A0A1Y6G6T2)
  guanosine(46) in tRNA + S-adenosyl-L-methionine = N(7)-methylguanosine(46) in tRNA + S-adenosyl-L-homocysteine [RHEA:42708]

Pathway: N(7)-methylguanine-tRNA biosynthesis (trna modification) in Devosia lucknowensis.
